Gibberellin biosynthesis III (early C-13 hydroxylation)

Organism: Coffea canephora
Source: Plant Reactome R-CCN-1119294; GO: gibberellin biosynthetic process (GO:0009686)

Inferred computationally, by protein orthology, from the curated rice pathway; names of forms and residue numbers follow that pathway's proteins.

Part of: Hormone signaling, transport, and metabolism

Steps in order:

Step 1: GA53+O2+alpha-ketoglutarate->GA44+CO2+succinate
GA53 + O2 + 2OG → GA44 + CO2 + SUCCA
Location: cytosol
Enzyme or catalyst: gibberellin 20-oxidase, gibberellin 2-beta-dioxygenase activity (EC 1.14.11.13)
Where:
  GA53 = gibberellin A53
  2OG = 2-oxoglutarate(2-)
  GA44 = gibberellin A44
  SUCCA = succinate(2-)
  gibberellin 20-oxidase = any of GSCOC_T00008097001, Homologues of oxidoreductase (LOC_OS01G09300.1)
  Homologues of oxidoreductase (LOC_OS01G09300.1) = any of GSCOC_T00009368001, GSCOC_T00041783001
Leads to: step 2

Step 2: GA44+alpha-ketoglutarate+O2->GA19+succinate+CO2
GA44 + O2 + 2OG → GA19 + CO2 + SUCCA
Location: cytosol
Enzyme or catalyst: gibberellin 20-oxidase, gibberellin 2-beta-dioxygenase activity (EC 1.14.11.13)
Where:
  GA19 = gibberellin A19
Leads to: step 4, step 3

Step 3: GA19+O2+alpha-ketoglutarate->GA20+CO2+succinate
GA19 + O2 + 2OG → GA20 + CO2 + SUCCA
Location: cytosol
Where:
  GA20 = gibberellin A20

Step 4: GA19+O2+alpha-ketoglutarate->GA17+succinate+CO2
GA19 + O2 + 2OG → GA17 + CO2 + SUCCA
Location: cytosol
Enzyme or catalyst: gibberellin 20-oxidase, gibberellin 2-beta-dioxygenase activity (EC 1.14.11.13)
Where:
  GA17 = gibberellin A17

Genes (3): GSCOC_T00008097001, GSCOC_T00009368001, GSCOC_T00041783001